Nicotinate and nicotinamide metabolism - Sugiyamaella lignohabitans
KEGG pathway slb00760
Organism: Sugiyamaella lignohabitans (Eukaryotes > Fungi > Ascomycetes > Dipodascomycetes)
Derived from the reference map by orthology, which does not show that the pathway is active here.
Class: Metabolism > Metabolism of cofactors and vitamins

NAD biosynthesis, aspartate => quinolinate => NAD (module M00115, partly present):
(1) L-Aspartate => Iminoaspartate. Reaction R00481 or R07410 or R07407. No gene is listed for this step.
(2) Iminoaspartate => Quinolinate. Reaction R04292. No gene is listed for this step.
(3) Quinolinate => Nicotinate D-ribonucleotide. Nicotinate D-ribonucleotide + Diphosphate + CO2 <=> Quinolinate + 5-Phospho-alpha-D-ribose 1-diphosphate (R03348, EC 2.4.2.19). Catalysed by nicotinate-nucleotide pyrophosphorylase (carboxylating): BNA6 (AWJ20_828).
(4) Nicotinate D-ribonucleotide <=> Deamino-NAD+. ATP + Nicotinate D-ribonucleotide <=> Diphosphate + Deamino-NAD+ (R03005, EC 2.7.7.1, 2.7.7.18). Catalysed by nicotinamide mononucleotide adenylyltransferase: NMA1 (AWJ20_2093).
(5) Deamino-NAD+ => NAD+. ATP + Deamino-NAD+ + L-Glutamine + H2O <=> AMP + Diphosphate + NAD+ + L-Glutamate (R00257, EC 6.3.5.1). Catalysed by NAD+ synthase (glutamine-hydrolysing): QNS1 (AWJ20_2893).

Further reactions:
Succinate semialdehyde => Succinate. Succinate semialdehyde + NAD+ + H2O <=> Succinate + NADH + H+ (R00713, EC 1.2.1.16). Catalysed by succinate-semialdehyde dehydrogenase / glutarate-semialdehyde dehydrogenase: UGA2 (AWJ20_2004).
Succinate semialdehyde => Succinate. Succinate semialdehyde + NADP+ + H2O <=> Succinate + NADPH + H+ (R00714, EC 1.2.1.16, 1.2.1.79). Catalysed by succinate-semialdehyde dehydrogenase / glutarate-semialdehyde dehydrogenase: UGA2.
Nicotinate D-ribonucleotide => Nicotinate D-ribonucleoside. Nicotinate D-ribonucleotide + H2O <=> Nicotinate D-ribonucleoside + Orthophosphate (R03346, EC 3.1.3.-). Catalysed by pyrimidine and pyridine-specific 5'-nucleotidase: SDT1 (AWJ20_2294).
Nicotinate D-ribonucleoside <=> Nicotinate. Nicotinate D-ribonucleoside + Orthophosphate <=> Nicotinate + alpha-D-Ribose 1-phosphate + H+ (R02295, EC 2.4.2.1). Catalysed by purine-nucleoside phosphorylase: PNP1 (AWJ20_978).
Nicotinate D-ribonucleoside => Nicotinate D-ribonucleotide. Nicotinate D-ribonucleotide + ADP <=> Nicotinate D-ribonucleoside + ATP (R03347, EC 2.7.1.173). Catalysed by nicotinamide/nicotinate riboside kinase: NRK1 (AWJ20_5113).
Nicotinate D-ribonucleoside => Nicotinate. Nicotinate D-ribonucleoside + H2O <=> Nicotinate + D-Ribose (R10046, EC 3.2.2.3). Catalysed by uridine nucleosidase: URH1 (AWJ20_4949).
Deamino-NAD+ => Nicotinate D-ribonucleotide. Deamino-NAD+ + H2O <=> AMP + Nicotinate D-ribonucleotide (R03004, EC 3.6.1.22). Catalysed by NAD+ diphosphatase: NPY1 (AWJ20_68).
Nicotinamide => Nicotinate. Nicotinamide + H2O <=> Nicotinate + Ammonia (R01268, EC 3.5.1.19). Catalysed by nicotinamidase: PNC1 (AWJ20_4246).
NAD+ => Nicotinamide D-ribonucleotide. NAD+ + H2O <=> AMP + Nicotinamide D-ribonucleotide (R00103, EC 3.6.1.22). Catalysed by NAD+ diphosphatase: NPY1.
Nicotinamide D-ribonucleotide <=> NAD+. ATP + Nicotinamide D-ribonucleotide <=> Diphosphate + NAD+ (R00137, EC 2.7.7.1, 2.7.7.18). Catalysed by nicotinamide mononucleotide adenylyltransferase: NMA1.
NAD+ => NADP+. ATP + NAD+ <=> ADP + NADP+ (R00104, EC 2.7.1.23). Catalysed by NAD+ kinase: YEF1 (AWJ20_555).
NAD+ => Nicotinamide. NAD+ + Histone N6-acetyl-L-lysine + H2O <=> Nicotinamide + Histone-L-lysine + O-Acetyl-ADP-ribose + H+ (R10633, EC 2.3.1.286). Catalysed by NAD-dependent protein deacetylase sirtuin 5: UGO1 (AWJ20_2533).
NAD+ => Nicotinamide. NAD+ + Protein N6-acetyl-L-lysine + H2O <=> Nicotinamide + Protein lysine + O-Acetyl-ADP-ribose + H+ (R10634, EC 2.3.1.286). Catalysed by NAD-dependent protein deacetylase sirtuin 5: UGO1.
Nicotinamide D-ribonucleotide => Nicotinamide-beta-riboside. Nicotinamide D-ribonucleotide + H2O <=> Nicotinamide-beta-riboside + Orthophosphate (R02323, EC 3.1.3.-). Catalysed by pyrimidine and pyridine-specific 5'-nucleotidase: SDT1.
Nicotinamide-beta-riboside => Nicotinamide. Nicotinamide-beta-riboside + H2O <=> Nicotinamide + D-Ribose (R01273, EC 3.2.2.3). Catalysed by uridine nucleosidase: URH1.
Nicotinamide-beta-riboside <=> Nicotinamide. Nicotinamide-beta-riboside + Orthophosphate <=> Nicotinamide + alpha-D-Ribose 1-phosphate (R02294, EC 2.4.2.1). Catalysed by purine-nucleoside phosphorylase: PNP1.
Nicotinamide-beta-riboside => Nicotinamide D-ribonucleotide. ATP + Nicotinamide-beta-riboside <=> ADP + Nicotinamide D-ribonucleotide (R02324, EC 2.7.1.22). Catalysed by nicotinamide/nicotinate riboside kinase: NRK1.
